Protein lipoylation via endogenous pathway in Prosthecochloris marina

Class: Protein modification. Proteins placed by automatic annotation (unreviewed entries).

Sub-pathway: protein N(6)-(lipoyl)lysine from octanoyl-[acyl-carrier-protein]
Step 2 of 2: lipoyl synthase (EC 2.8.1.8). Genes: lipA (CR164_00690, A0A317T8V0)
  [[Fe-S] cluster scaffold protein carrying a second [4Fe-4S](2+) cluster] + N(6)-octanoyl-L-lysyl-[protein] + 2 oxidized [2Fe-2S]-[ferredoxin] + 2 S-adenosyl-L-methionine + 4 H(+) = [[Fe-S] cluster scaffold protein] + N(6)-[(R)-dihydrolipoyl]-L-lysyl-[protein] + 4 Fe(3+) + 2 hydrogen sulfide + 2 5'-deoxyadenosine + 2 L-methionine + 2 reduced [2Fe-2S]-[ferredoxin] [RHEA:16585]
